Glyoxylate cycle in Sulfitobacter noctilucicola

Class: Carbohydrate metabolism. Proteins placed by automatic annotation (unreviewed entries).

Sub-pathway: (S)-malate from isocitrate
Step 2 of 2: malate synthase (EC 2.3.3.9). Genes: glcB (GGR93_001997, A0A7W6M874)
  glyoxylate + acetyl-CoA + H2O = (S)-malate + CoA + H(+) [RHEA:18181]
